A KEGG organism pathway
Organism: Lysinibacillus capsici (Prokaryotes > Bacteria > Bacilli > Lysinibacillus)
The steps and any description are KEGG's general ones. This genome's genes are matched to them by orthology.

## Reaction sequence 1
(1) Sulfate <=> Adenylyl sulfate. ATP + Sulfate <=> Diphosphate + Adenylyl sulfate (R00529, EC 2.7.7.4). Catalysed by sulfate adenylyltransferase: sat (ICJ70_05965).
(2) Adenylyl sulfate => 3'-Phosphoadenylyl sulfate. ATP + Adenylyl sulfate <=> ADP + 3'-Phosphoadenylyl sulfate (R00509, EC 2.7.1.25). Catalysed by adenylylsulfate kinase: cysC (ICJ70_05970).
(3) 3'-Phosphoadenylyl sulfate => Sulfite. Thioredoxin + 3'-Phosphoadenylyl sulfate <=> Thioredoxin disulfide + Sulfite + Adenosine 3',5'-bisphosphate (R02021, EC 1.8.4.8). Catalysed by phosphoadenosine phosphosulfate reductase: ICJ70_05955.
(4) Sulfite <=> Hydrogen sulfide. Hydrogen sulfide + 3 NADP+ + 3 H2O <=> Sulfite + 3 NADPH + 3 H+ (R00858, EC 1.8.1.2). Catalysed by sulfite reductase (NADPH) flavoprotein alpha-component: ICJ70_05925; sulfite reductase (NADPH) hemoprotein beta-component: cysI (ICJ70_05930).

## Reaction sequence 2
(1) L-Serine => O-Acetyl-L-serine. L-Serine + Acetyl-CoA <=> O-Acetyl-L-serine + CoA (R00586, EC 2.3.1.30). Catalysed by serine O-acetyltransferase: ICJ70_01085.
(2) O-Acetyl-L-serine + Hydrogen sulfide => L-Cysteine. O-Acetyl-L-serine + Hydrogen sulfide <=> L-Cysteine + Acetate (R00897, EC 2.5.1.47). Catalysed by cysteine synthase: cysK (ICJ70_24005).

## Reaction sequence 3 (genes listed for only part of it)
(1) Thiosulfate => Tetrathionate. 2 Thiosulfate + Decylubiquinone <=> Tetrathionate + Decylubiquinol (R07177, EC 1.8.5.2). Catalysed by thiosulfate dehydrogenase (quinone) large subunit: ICJ70_18995. Alternatively: 2 Thiosulfate + 2 Ferricytochrome c <=> Tetrathionate + 2 Ferrocytochrome c (R00029, EC 1.8.2.2). Catalysed by thiosulfate dehydrogenase: ICJ70_02665.
(2) Tetrathionate => Sulfur + Thiosulfate + Sulfate. Reaction R13400. No gene is listed for this step.

## Further reactions
* 3'-Phosphoadenylyl sulfate => Adenylyl sulfate. 3'-Phosphoadenylyl sulfate + H2O <=> Adenylyl sulfate + Orthophosphate (R00508, EC 3.1.3.7). Catalysed by bifunctional oligoribonuclease and PAP phosphatase NrnA: ICJ70_07010.
* O-Succinyl-L-homoserine + Hydrogen sulfide => Succinate + L-Homocysteine. O-Succinyl-L-homoserine + Hydrogen sulfide <=> L-Homocysteine + Succinate (R01288, EC 2.5.1.48). Catalysed by cystathionine gamma-synthase: ICJ70_10180.
* Thiosulfate => Sulfite. Thiosulfate + Cyanide ion <=> Sulfite + Thiocyanate (R01931, EC 2.8.1.1). Catalysed by thiosulfate/3-mercaptopyruvate sulfurtransferase: ICJ70_16610.
* L-Homoserine => O-Succinyl-L-homoserine. Succinyl-CoA + L-Homoserine <=> CoA + O-Succinyl-L-homoserine (R01777, EC 2.3.1.46). Catalysed by homoserine O-succinyltransferase/O-acetyltransferase: metA (ICJ70_11845).
* Alkanesulfonate => Sulfite. Alkanesulfonate + Reduced FMN + Oxygen <=> Aldehyde + FMN + Sulfite + H2O (R07210, EC 1.14.14.5). Catalysed by FMN reductase: ICJ70_09965, ssuE (ICJ70_20540), ICJ70_22330.
* Methanesulfonic acid => Sulfite. Methanesulfonic acid + Reduced FMN + Oxygen <=> FMN + Sulfite + H2O + Formaldehyde (R10206, EC 1.14.14.34, 1.14.14.5). Catalysed by FMN reductase: ICJ70_09965, ssuE, ICJ70_22330.

## Other genes on the map
* ICJ70_05950: sulfate ABC transporter substrate-binding protein [K23163]
* cysT (ICJ70_05945): sulfate ABC transporter permease subunit CysT [K02046]
* cysW (ICJ70_05940): sulfate ABC transporter permease subunit CysW [K02047]
* ICJ70_05935: sulfate/molybdate ABC transporter ATP-binding protein [K02045; EC 7.3.2.3]

The pathway described above: Sulfur metabolism - Lysinibacillus capsici
KEGG pathway lcap00920
Class: Metabolism > Energy metabolism

## Modules complete in this genome
* Cysteine biosynthesis, serine => cysteine (M00021)
* Assimilatory sulfate reduction, sulfate => H2S (M00176)
